Methionine biosynthesis in Hoeflea sp. IMCC20628

Genome GCF_001011155.1 (Alphaproteobacteria); 7 of 10 orthologous groups present.

- ThrA, Homoserine dehydrogenase (COG0460; EC 1.1.1.3): IMCC20628_RS08905 (WP_047029929.1, 440 aa)
  (1) L-homoserine + NAD(+) = L-aspartate 4-semialdehyde + NADH + H(+). (2) L-homoserine + NADP(+) = L-aspartate 4-semialdehyde + NADPH + H(+)
- MetA, Homoserine O-succinyltransferase (COG1897; EC 2.3.1.46): IMCC20628_RS22205 (WP_047032020.1, 313 aa)
  L-homoserine + succinyl-CoA = O-succinyl-L-homoserine + CoA
- MetC, Cystathionine gamma-synthase (COG0626; EC 2.5.1.48): IMCC20628_RS09125 (WP_047029960.1, 395 aa), IMCC20628_RS17970 (WP_047031347.1, 394 aa), IMCC20628_RS21635 (WP_047031922.1, 381 aa)
  O-succinyl-L-homoserine + L-cysteine = L,L-cystathionine + succinate + H(+)
- MET17, O-acetylhomoserine sulfhydrylase (COG2873; EC 2.5.1.49): IMCC20628_RS11525 (WP_047030340.1, 427 aa)
  O-acetyl-L-homoserine + methanethiol = L-methionine + acetate + H(+)
- MetH1, Methionine synthase I (cobalamin-dependent), methyltransferase domain (COG0646; EC 2.1.1.13): IMCC20628_RS05120 (WP_047029316.1, 336 aa)
  (6S)-5-methyl-5,6,7,8-tetrahydrofolate + L-homocysteine = (6S)-5,6,7,8-tetrahydrofolate + L-methionine
- MetH2, Methionine synthase I, cobalamin-binding domain (COG1410; EC 2.1.1.13): IMCC20628_RS05045 (WP_047029306.1, 320 aa)
  (6S)-5-methyl-5,6,7,8-tetrahydrofolate + L-homocysteine = (6S)-5,6,7,8-tetrahydrofolate + L-methionine
- MetK, S-adenosylmethionine synthetase (COG0192; EC 2.5.1.6): IMCC20628_RS19300 (WP_047031552.1, 413 aa)
  L-methionine + ATP + H2O = S-adenosyl-L-methionine + phosphate + diphosphate
Not found in this genome: MET2 (COG2021), MetE (COG0620), MetK2 (COG1812)
